Protoheme biosynthesis in Salinisphaera hydrothermalis C41B8

Class: Porphyrin-containing compound metabolism. Proteins placed by automatic annotation (unreviewed entries).

Sub-pathway: protoheme from protoporphyrin-IX
Step 1 of 1: protoporphyrin ferrochelatase (EC 4.98.1.1); coproporphyrin ferrochelatase (EC 4.99.1.9). Genes: hemH (C41B8_10053, A0A084IKX9)
  heme b + 2 H(+) = protoporphyrin IX + Fe(2+) [RHEA:22584]
  Fe-coproporphyrin III + 2 H(+) = coproporphyrin III + Fe(2+) [RHEA:49572]

Not placed at a step:
Other members. Genes: C41B8_05932 (A0A084IN16)
